superpathway of L-phenylalanine and L-tyrosine biosynthesis

Organism: Ostreococcus lucimarinus
Source: OlucimarinusCyc enzyme list, placed on PMN pathways by enzyme name (computationally predicted pathway/genome database)

Reactions in order:
[L-phenylalanine biosynthesis II]
1. chorismate => prephenate (EC 5.4.99.5; CHORISMATEMUT-RXN)
   enzyme: chorismate mutase, encoded by FGENESH1_PG.C_CHR_8000202
2. prephenate + L-glutamate <=> L-arogenate + 2-oxoglutarate (EC 2.6.1.79; PREPHENATE-TRANSAMINE-RXN)
   no enzyme is linked to this step in the database
3. H+ + L-arogenate => CO2 + H2O + L-phenylalanine (EC 4.2.1.91; CARBOXYCYCLOHEXADIENYL-DEHYDRATASE-RXN)
   enzyme: arogenate dehydratase, encoded by FGENESH1_PG.C_CHR_1000098
[L-tyrosine biosynthesis II]
4. L-arogenate + NADP+ => L-tyrosine + CO2 + NADPH (EC 1.3.1.78; RXN-5682)
   enzyme: arogenate dehydrogenase, encoded by EUGENE1.1.0200012740
   follows step 2

Genes (3): FGENESH1_PG.C_CHR_8000202, FGENESH1_PG.C_CHR_1000098, EUGENE1.1.0200012740

Identifier: PWY-3481
Pathway class: Amino Acid Biosynthesis
Sub-pathways: L-phenylalanine biosynthesis II; L-tyrosine biosynthesis II
Evidence in the reference record: computational

Summary (from the reference record of this pathway):
The three aromatic amino acids tryptophan, tyrosine, and phenylalanine are all derived from a common precursor chorismate. In tyrosine and phenylalanine biosynthesis, chorismate is first converted to an intermediate prephenate. There are two possible routes to synthesize phenylalanine or tyrosine from the intermediate prephenate: 1) via arogenate by the activity of prephenate aminotransferase, illustrated here, or 2) via phenylpyruvate by the activity of prephenate dehydratase for phenylalanine synthesis, or via hydroxyphenylpyruvate by the activity of prephenate dehydrogenase for tyrosine synthesis. The latter route has been confirmed in many microorganisms including E.coli and yeast. In fact, the two alternative routes have been reported co-exist in microorganisms. However, compiling evidence suggests that many plants may only employ the arogenate route for phenylalanine and tyrosine synthesis. There is so far no sound evidence support the other route in plants.
